# Two-component system - Staphylococcus capitis subsp. capitis
KEGG pathway scap02020
Organism: Staphylococcus capitis subsp. capitis (Prokaryotes > Bacteria > Bacilli > Staphylococcus)
The steps and any description are KEGG's general ones. This genome's genes are matched to them by orthology.
Class: Environmental Information Processing > Signal transduction

Interactions and regulation (reference wiring, genes placed by orthology):
- Orthophosphate is linked to phoR (relation type not given).
- phoR activates phoP by phosphorylation.
- phoP induces expression of phoA.
- Potassium cation activates kdpD.
- kdpD activates kdpE by phosphorylation.
- kdpE induces expression of kdpA, kdpB and kdpC.
- desK activates narL by phosphorylation.
- vraS activates vraR_2 by phosphorylation.
- Oxygen is linked to srrB (relation type not given).
- srrB activates srrA by phosphorylation.
- srrA induces expression of ctaA.
- walK activates walR by phosphorylation.
- Oxygen is linked to nreB (relation type not given).
- nreB activates nreC by phosphorylation.
- nreC induces expression of narT, AYP1020_1581 [nreA], nreB, nreC, narG, narY, AYP1020_1583 [narJ] and narX.
- Bacitracin is linked to the complex of yxdM + yxdL (relation type not given).
- saeS activates saeR by phosphorylation.
- Colistin sulfate/Polymyxin B is linked to the complex of bceA_1 + bceB_1 (relation type not given).
- arlS activates arlR by phosphorylation.
- AYP1020_1224 [agrD] is linked to agrC via AIP-1/AIP-2/AIP-3.
- agrC activates agrA by phosphorylation.
- yxdM activates graS_2.
- graS_2 activates graR_2 by phosphorylation.
- graR_2 induces expression of yxdL, yxdM, bceA_3 and bceB_2.
- bceB_1 activates graS_1.
- graS_1 activates graR_1 by phosphorylation.
- graR_1 induces expression of mprF, bceA_1, bceB_1, dltA, AYP1020_0203 [dltB], dltC and AYP1020_0205 [dltD].

Genes:
- phoR (AYP1020_0973): Alkaline phosphatase synthesis sensor protein PhoR [K07636; EC 2.7.13.3]
- phoP (AYP1020_0974): Alkaline phosphatase synthesis transcriptional regulatory protein PhoP [K07658]
- phoA (AYP1020_1820): Alkaline phosphatase 4 precursor [K01077; EC 3.1.3.1]
- pstS (AYP1020_0698): Phosphate-binding protein PstS precursor [K02040]
- AYP1020_0279: Serine protease HtrA-like protein [K04771; EC 3.4.21.107]
- htrA (AYP1020_1007): Serine protease Do-like HtrA [K04771; EC 3.4.21.107]
- kdpD (AYP1020_1972): Sensor protein KdpD [K07646; EC 2.7.13.3]
- kdpE (AYP1020_1973): KDP operon transcriptional regulatory protein KdpE [K07667]
- kdpA (AYP1020_1971): Potassium-transporting ATPase A chain [K01546]
- kdpB (AYP1020_1970): Potassium-transporting ATPase B chain [K01547; EC 7.2.2.6]
- kdpC (AYP1020_1969): Potassium-transporting ATPase C chain [K01548]
- srrB (AYP1020_0793): Sensor protein SrrB [K07651; EC 2.7.13.3]
- srrA (AYP1020_0794): respiratory response protein A [K07775]
- ctaA (AYP1020_0439): Heme A synthase [K02259; EC 1.17.99.9]
- walK (AYP1020_2043): Sensor protein kinase WalK [K07652; EC 2.7.13.3]
- walR (AYP1020_2044): Transcriptional regulatory protein WalR [K07668]
- dnaA (AYP1020_2063): Chromosomal replication initiator protein DnaA [K02313]
- saeS (AYP1020_0073): Histidine protein kinase SaeS [K10681; EC 2.7.13.3]
- saeR (AYP1020_0074): exoprotein expression protein R [K10682]
- bceA_3 (AYP1020_2086): Bacitracin export ATP-binding protein BceA [K11631]
- bceB_2 (AYP1020_2085): Bacitracin export permease protein BceB [K11632]
- yxdM (AYP1020_1815): ABC transporter permease protein YxdM [K19084]
- yxdL (AYP1020_1816): ABC transporter ATP-binding protein YxdL [K19083]
- graS_2 (AYP1020_1817): Sensor histidine kinase GraS [K19081; EC 2.7.13.3]
- graR_2 (AYP1020_1818): Glycopeptide resistance-associated protein R [K19082]
- bceB_1 (AYP1020_0028): Bacitracin export permease protein BceB [K19080]
- bceA_1 (AYP1020_0027): Bacitracin export ATP-binding protein BceA [K19079]
- graS_1 (AYP1020_0026): Sensor histidine kinase GraS [K19077; EC 2.7.13.3]
- graR_1 (AYP1020_0025): Glycopeptide resistance-associated protein R [K19078]
- dltA (AYP1020_0202): D-alanine--poly(phosphoribitol) ligase subunit 1 [K03367; EC 6.1.1.13]
- AYP1020_0203: D-alanyl-lipoteichoic acid biosynthesis protein DltB [K03739]
- dltC (AYP1020_0204): D-alanine--poly(phosphoribitol) ligase subunit 2 [K14188; EC 6.1.1.13]
- AYP1020_0205: D-alanyl-lipoteichoic acid biosynthesis protein DltD [K03740]
- mprF (AYP1020_0667): Phosphatidylglycerol lysyltransferase [K14205; EC 2.3.2.3]
- arlS (AYP1020_0725): Signal transduction histidine-protein kinase ArlS [K18940; EC 2.7.13.3]
- arlR (AYP1020_0726): Response regulator ArlR [K18941]
- AYP1020_0360: thiopeptide-type bacteriocin biosynthesis domain protein [K20483; EC 3.13.2.4]
- nisC (AYP1020_0361): Nisin biosynthesis protein NisC [K20484; EC 3.13.2.4]
- kapB (AYP1020_0223): Kinase-associated lipoprotein B precursor [K06347]
- maeB (AYP1020_0982): NADP-dependent malic enzyme [K00027; EC 1.1.1.38]
- cimH (AYP1020_2096): Citrate/malate-proton symporter [K11616]
- lrgA (AYP1020_1625): Antiholin-like protein LrgA [K05338]
- lrgB (AYP1020_1626): Antiholin-like protein LrgB [K05339]
- agrB (AYP1020_1223): Accessory gene regulator protein B [K07813]
- AYP1020_1224: Accessory gene regulator protein D [K07800]
- agrC (AYP1020_1225): Accessory gene regulator protein C [K07706; EC 2.7.13.3]
- agrA (AYP1020_1226): Accessory gene regulator protein A [K07707]
- narG (AYP1020_1585): Respiratory nitrate reductase 1 alpha chain [K00370; EC 1.7.5.1, 1.7.99.-]
- narY (AYP1020_1584): Respiratory nitrate reductase 2 beta chain [K00371; EC 1.7.5.1, 1.7.99.-]
- narX (AYP1020_1582): Nitrate reductase-like protein NarX [K00374; EC 1.7.5.1, 1.7.99.-]
- AYP1020_1583: nitrate reductase 2 subunit delta [K00373]
- desK (AYP1020_0628): Sensor histidine kinase DesK [K07778; EC 2.7.13.3]
- narL (AYP1020_0629): putative transcriptional regulatory protein NarL [K07693]
- vraS (AYP1020_1163): Sensor protein VraS [K07681; EC 2.7.13.3]
- vraR_2 (AYP1020_1162): Response regulator protein VraR [K07694]
- AYP1020_1164: putative membrane protein [K11622]
- nreB (AYP1020_1580): Oxygen sensor histidine kinase NreB [K07683; EC 2.7.13.3]
- nreC (AYP1020_1579): Nitrogen regulation protein C [K07696]
- AYP1020_1581: hypothetical protein [K10851]
- narT (AYP1020_1578): putative nitrate transporter NarT [K10850]
- glnA (AYP1020_0618): Glutamine synthetase [K01915; EC 6.3.1.2]
- AYP1020_2109: putative acetyl-CoA acyltransferase [K00626; EC 2.3.1.9]
- yhfS (AYP1020_2323): Putative acetyl-CoA C-acetyltransferase YhfS [K00626; EC 2.3.1.9]
- ythA (AYP1020_0409): Putative cytochrome bd menaquinol oxidase subunit I [K00425; EC 7.1.1.7]
- ythB (AYP1020_0410): Putative cytochrome bd menaquinol oxidase subunit II [K00426; EC 7.1.1.7]
- ptpA (AYP1020_1159): Low molecular weight protein-tyrosine-phosphatase PtpA [K25307; EC 3.1.3.48]
- mnaA (AYP1020_1297): UDP-N-acetylglucosamine 2-epimerase [K01791; EC 5.1.3.14]
